MapMan bin: Nucleotide metabolism > purines > salvage pathway
Species: Triticum dicoccoides
Database: MapMan bin assignment (PLAZA 5.0)
Identifier: 6.1.3
Parent bin: Nucleotide metabolism > purines
Child terms with annotated genes: Nucleotide metabolism > purines > salvage pathway > adenine phosphoribosyltransferase (11); Nucleotide metabolism > purines > salvage pathway > hypoxanthine/guanine phosphoribosyltransferase (1); Nucleotide metabolism > purines > salvage pathway > adenosine kinase (2)

Nucleotide metabolism > purines > salvage pathway > adenine phosphoribosyltransferase (11):
- LOC119323383 (adenine phosphoribosyltransferase 1-like)
- TRIDC4BG023890
- TRIDC6BG010820
- TRIDC6BG058590
- TRIDC5BG004270
- TRIDC2AG051920
- LOC119317107 (adenine phosphoribosyltransferase 2-like)
- TRIDC1BG051090
- TRIDC5BG012100
- TRIDC2BG055260
- TRIDC5AG010350

Nucleotide metabolism > purines > salvage pathway > hypoxanthine/guanine phosphoribosyltransferase (1):
- TRIDC1AG013260

Nucleotide metabolism > purines > salvage pathway > adenosine kinase (2):
LOC119324822, LOC119317175
